Organism: Cenchrus purpureus
Source: MapMan bin assignment (PLAZA 5.0)

Genes assigned to this bin (2):
- GWHGAORA021526
- GWHGAORA063002

MapMan bin: Protein homeostasis > ubiquitin-proteasome system > membrane-associated protein degradation > ER-associated protein degradation (ERAD) > HRD1 E3 ubiquitin ligase complex > associated plant-specific component EBS7
Identifier: 19.2.4.2.1.5
Parent bin: Protein homeostasis > ubiquitin-proteasome system > membrane-associated protein degradation > ER-associated protein degradation (ERAD) > HRD1 E3 ubiquitin ligase complex
